Transport, extracellular in Celeribacter baekdonensis DSM 27375
Subsystem of EMBL GEMs Celeribacter baekdonensis DSM 27375, a genome-scale metabolic model of Celeribacter baekdonensis DSM 27375. It holds 22 reactions and 14 genes.
The model file names no subsystems; reactions are grouped by the subsystem or pathway that their identifiers have in BiGG, VMH, KEGG or MetaCyc, so a group may be only a fragment of its pathway.

reaction | equation | compartment | EC | gene rule | PMID
ACACt2: Acetoacetate transport via proton symport | Acetoacetate [extracellular space] + H+ [extracellular space] ⇌ Acetoacetate [cytosol] + H+ [cytosol] | several | - | - | -
ACALDt: Acetaldehyde reversible transport | Acetaldehyde [extracellular space] ⇌ Acetaldehyde [cytosol] | several | - | none (spontaneous) | -
ADEt2: Adenine transport in via proton symport | Adenine [extracellular space] + H+ [extracellular space] → Adenine [cytosol] + H+ [cytosol] | several | - | BLT54_RS13890 | -
ARGt2r: L arganine reversible transport via proton symport | L-Arginine [extracellular space] + H+ [extracellular space] → L-Arginine [cytosol] + H+ [cytosol] | several | - | BLT54_RS17055 | -
ARGt5r: ARGtiDF | L-Arginine [extracellular space] ⇌ L-Arginine [cytosol] | several | - | BLT54_RS05960 | -
BZt: Benzoate transport (diffusion) | Benzoate [extracellular space] ⇌ Benzoate [cytosol] | several | - | none (spontaneous) | -
CADVt: Lysine/Cadaverine antiporter | 1,5-Diaminopentane [cytosol] + H+ [extracellular space] + L-Lysine [extracellular space] → H+ [cytosol] + L-Lysine [cytosol] + 1,5-Diaminopentane [extracellular space] | several | - | - | -
LYSt5r: LYStiDF | L-Lysine [extracellular space] ⇌ L-Lysine [cytosol] | several | - | BLT54_RS05960 | -
CO2t: CO2 transporter via diffusion | CO2 [extracellular space] ⇌ CO2 [cytosol] | several | - | none (spontaneous) | -
DRIBabc: Deoxyribose transport via ABC system | ATP [cytosol] + H2O [cytosol] + Deoxyribose [extracellular space] → ADP [cytosol] + H+ [cytosol] + Phosphate [cytosol] + Deoxyribose [cytosol] | several | - | - | -
GUAt2r: Guanine reversible transport via proton symport | Guanine [extracellular space] + H+ [extracellular space] → Guanine [cytosol] + H+ [cytosol] | several | - | BLT54_RS13890 | -
H2Ot: H2O transport via diffusion | H2O [extracellular space] ⇌ H2O [cytosol] | several | - | aqpZ (can also be spontaneous) | -
H2St | Hydrogen sulfide [extracellular space] ⇌ Hydrogen sulfide [cytosol] | several | - | none (spontaneous) | -
Kt2r: Potassium reversible transport  via proton symport | H+ [extracellular space] + Potassium [extracellular space] → H+ [cytosol] + Potassium [cytosol] | several | - | BLT54_RS05135 or BLT54_RS14885 or BLT54_RS09145 or (BLT54_RS09150 and BLT54_RS09145) | -
NAt3_1: Sodium proton antiporter  HNA is 11 | Sodium [cytosol] + H+ [extracellular space] → H+ [cytosol] + Sodium [extracellular space] | several | - | BLT54_RS13040 | -
NH4t: Ammonia reversible transport | Ammonium [extracellular space] ⇌ Ammonium [cytosol] | several | - | BLT54_RS01245 or BLT54_RS09950 (can also be spontaneous) | -
O2t: O2 transport  diffusion | O2 [extracellular space] ⇌ O2 [cytosol] | several | - | none (spontaneous) | -
ORNt: Ornithine transport via diffusion | Ornithine [extracellular space] ⇌ Ornithine [cytosol] | several | - | BLT54_RS05960 | -
PIt2r: Phosphate reversible transport via symport | H+ [extracellular space] + Phosphate [extracellular space] ⇌ H+ [cytosol] + Phosphate [cytosol] | several | - | BLT54_RS12920 | -
PYDXNtr: Pyridoxine transport via diffusion | Pyridoxine [extracellular space] ⇌ Pyridoxine [cytosol] | several | - | - | -
SO4t4_2: SO4t4 2 | 2 Sodium [extracellular space] + Sulfate [extracellular space] → 2 Sodium [cytosol] + Sulfate [cytosol] | several | - | BLT54_RS03495 | -
SPMDt3: Spermidine transport out via proton antiport | Spermidine [cytosol] + H+ [extracellular space] → H+ [cytosol] + Spermidine [extracellular space] | several | - | BLT54_RS07150 | -